Organism: Mus musculus (translated from human by orthology)

Regulation collected from pathway and interaction resources:
1. Ar (Androgen receptor) regulates transcription of [this gene product] [HTRIdb; PMID 20610535]
2. Binding partners, no direction known: Gfi1 [HINT, InnateDB; PMID 17636019, 19506020]

Target: Prdm5
Identifier: Q9CXE0
Protein name: PR domain zinc finger protein 5